Organism: Marinobacter nanhaiticus D15-8W. Proteins placed by automatic annotation (unreviewed entries).

Member: 2-oxoglutarate dioxygenase (ethylene-forming) (EC 1.13.12.19); 2-oxoglutarate/L-arginine monooxygenase/decarboxylase (succinate-forming) (EC 1.14.20.7). Genes: J057_05876 (N6WTL7), J057_05961 (N6X1A6)
  2-oxoglutarate + O2 + 2 H(+) = ethene + 3 CO2 + H2O [RHEA:31523]
  L-arginine + 2-oxoglutarate + O2 = guanidine + L-glutamate 5-semialdehyde + succinate + CO2 [RHEA:31535]
Member: 2-oxoglutarate/L-arginine monooxygenase/decarboxylase (succinate-forming) (EC 1.14.20.7); 2-oxoglutarate dioxygenase (ethylene-forming) (EC 1.13.12.19). Genes: J057_22185 (N6W229)
  L-arginine + 2-oxoglutarate + O2 = guanidine + L-glutamate 5-semialdehyde + succinate + CO2 [RHEA:31535]
  2-oxoglutarate + O2 + 2 H(+) = ethene + 3 CO2 + H2O [RHEA:31523]

Pathway: ethylene biosynthesis via 2-oxoglutarate (alkene biosynthesis) in Marinobacter nanhaiticus D15-8W.
